Organism: Nicotiana tabacum. Proteins placed by automatic annotation (unreviewed entries).

Member: tetrahydrofolate synthase (EC 6.3.2.17). Genes: LOC107779364 (A0A1S3YSR7), LOC107783423 (A0A1S3Z5Y5)
  (6S)-5,6,7,8-tetrahydrofolyl-(gamma-L-Glu)(n) + L-glutamate + ATP = (6S)-5,6,7,8-tetrahydrofolyl-(gamma-L-Glu)(n+1) + ADP + phosphate + H(+) [RHEA:10580]

Pathway: tetrahydrofolylpolyglutamate biosynthesis (cofactor biosynthesis) in Nicotiana tabacum.
